Pentose and glucuronate interconversions in Alistipes indistinctus YIT 12060
Subsystem of AGORA2 Alistipes indistinctus YIT 12060, a genome-scale metabolic model of Alistipes indistinctus YIT 12060, version 2.01. It holds 15 reactions and 18 genes.

1. arabinose-5-phosphate isomerase, EC 5.3.1.13
   D-ribulose 5-phosphate(2-) <-> D-Arabinose 5-phosphate  (cytosol)
   Genes: g.27472.CDS.1503 or (g.27472.CDS.1794 or g.27472.CDS.66)
   MetaNetX MNXR300

2. L-arabinitol:NADP oxidoreductase, EC 1.1.1.21
   L-arabinitol + NADP+ <-> L-arabinose + H+ + NADPH  (cytosol)
   Genes: g.27472.CDS.61
   MetaNetX MNXR757

3. L-arabinose isomerase, EC 5.3.1.4
   L-arabinose <-> L-Ribulose  (cytosol)
   Genes: g.27472.CDS.1415
   MetaNetX MNXR5440

4. D ribose aldose ketose isomerase
   D-ribose <-> D-ribulose  (cytosol)
   Genes: g.27472.CDS.1420
   MetaNetX MNXR71594

5. glucuronate isomerase (D-glucuronate), EC 5.3.1.12
   D-glucuronate <-> D-Fructuronate  (cytosol)
   Genes: g.27472.CDS.1028
   MetaNetX MNXR2849

6. Mannonate oxidoreductase, EC 1.1.1.57
   D-Mannonate + NAD+ <-> D-Fructuronate + H+ + NADH  (cytosol)
   Genes: g.27472.CDS.1305
   MetaNetX MNXR3421

7. glucuronate isomerase (D-galacturonate), EC 5.3.1.12
   D-Galacturonate <-> D-Tagaturonate  (cytosol)
   Genes: g.27472.CDS.1028
   MetaNetX MNXR84894

8. lacaldehyde reductase (R-propane-1,2-diol forming), EC 1.1.1.77
   H+ + (R)-lactaldehyde + NADH <-> (R)-propane-1,2-diol + NAD+  (cytosol)
   Genes: g.27472.CDS.1457
   MetaNetX MNXR30684

9. D-mannonate hydrolyase, EC 4.2.1.8
   D-Mannonate -> 2-Dehydro-3-deoxy-D-gluconate + H2O  (cytosol)
   Genes: g.27472.CDS.1382
   MetaNetX MNXR3617

10. 2-dehydro-3-deoxygluconokinase, EC 2.7.1.178, 2.7.1.45
   2-Dehydro-3-deoxy-D-gluconate + ATP -> 2-Dehydro-3-deoxy-D-gluconate 6-phosphate + ADP + H+  (cytosol)
   Genes: 742725.3.peg.966

11. L-ribulose-5-phosphate 3-epimerase, EC 5.1.3.22, 5.-.-.-
   L-Ribulose 5-phosphate <-> L-Xylulose 5-phosphate  (cytosol)
   Genes: 742725.3.1353_38.peg
   MetaNetX MNXR5347

12. L-ribulose-phosphate 4-epimerase, EC 5.1.3.4
   L-Ribulose 5-phosphate <-> D-xylulose 5-phosphate(2-)  (cytosol)
   MetaNetX MNXR4588

13. Rhamnulokinase, EC 2.7.1.5
   ATP + L-xylulose <-> ADP + H+ + L-Xylulose 1-phosphate  (cytosol)
   Genes: g.27472.CDS.1040
   MetaNetX MNXR73818

14. UDPglucoseNAD+ oxidoreductase, EC 1.1.1.22
   H2O + 2 NAD+ + UDPglucose <-> 3 H+ + 2 NADH + UDP-D-glucuronate  (cytosol)
   Genes: g.27472.CDS.751 or g.27472.CDS.274 or g.27472.CDS.723
   MetaNetX MNXR70030

15. xylose isomerase, EC 5.3.1.5
   aldehydo-D-xylose <-> D-xylulose  (cytosol)
   Genes: g.27472.CDS.1011 or g.27472.CDS.1215
   MetaNetX MNXR93714

Genes: g.27472.CDS.1503, g.27472.CDS.1794, g.27472.CDS.66, g.27472.CDS.61, g.27472.CDS.1415, 742725.3.peg.966, g.27472.CDS.1420, g.27472.CDS.1028, g.27472.CDS.1457, g.27472.CDS.1305, g.27472.CDS.1382, 742725.3.1353_38.peg, g.27472.CDS.1040, g.27472.CDS.751, g.27472.CDS.274, g.27472.CDS.723, g.27472.CDS.1011, g.27472.CDS.1215